EMBL GEMs Aequorivita vladivostokensis KMM 3516: Exchange and demand reactions
Organism: Aequorivita vladivostokensis KMM 3516
118 reactions.

Boundary reactions, extracellular space, both ways: D-Glucose; H2O; H+; Bicarbonate; L-Leucine; L-alanine-D-glutamate-meso-2,6-diaminoheptanedioate; L-Alanine; Chloride; L-alanine-D-glutamate-meso-2,6-diaminoheptanedioate-D-alanine; 4-Aminobutanoate; Acetaldehyde; Acetate; Phosphate; Adenosine; Ammonium; L-Malate; L-Asparagine; L-Cysteine; D-Alanine; L-Glutamine; Glycine; L-Threonine; L-Arginine; Allantoin; Cys-Gly; Fe3+; L-Lysine; Ornithine; L-Phenylalanine; Arsenite; Arsenate; Potassium; L-Proline; Methanol; Butyrate (n-C4:0); Benzoate; Calcium; Citrate; Magnesium; Mn2+; Co2+; Zinc; Formate; Cold adapted KDO(2)-lipid (A); CO2; Cu2+; Cu+; O2; L-Glutamate; Cytidine; Deoxyadenosine; Decanoate (n-C10:0); Deoxycytidine; Dodecanoate (n-C12:0); Dihydroxyacetone; D-Serine; Deoxyuridine; Hexadecanoate (n-C16:0); Hexadecenoate (n-C16:1); Octadecanoate (n-C18:0); Octadecenoate (n-C18:1); Tetradecanoate (n-C14:0); Ethanol; H2; Formaldehyde; Fe2+; Enterochelin; Fe-enterobactin; Sn-Glycero-3-phosphoethanolamine; Glycerophosphoglycerol; D-Glucose 6-phosphate; Reduced glutathione; D-Gluconate; D-Glucuronate; D-Glyceraldehyde; Glycolate; Glycerol; 4-Amino-4-deoxy-L-arabinose modified core oligosaccharide lipid A (G. metallireducens, variant 2); Guanine; Hydrogen sulfide; 4-Hydroxyphenylacetate; Hypoxanthine; Hexanoate (n-C6:0); Isobutyrate; KDO(2)-lipid IV(A); L-alanine-L-glutamate; L-Lactate; D-Mannose 1-phosphate; Undecaprenyl diphosphate; NMN; Nitrite; N Ribosylnicotinamide C11H15N2O5; Nitrate; Uridine; Undecaprenyl diphosphate galactose-rhamnose-mannose-abequose-acetyl; Octanoate (n-C8:0); Propionate (n-C3:0); L-Prolinylglycine; O-Phospho-L-serine; Putrescine; Pyridoxine; Pyruvate; Sulfate; L-Valine; Spermidine; Urea; Sulfite; Sulfur; D-tartrate; Thiamin; Thymidine; Toluene; Thiosulfate; Tetradecenoate (n-C14:1); Undecaprenyl phosphate; Xanthine.
Boundary reactions, cytosol, leaves the system: 5'-deoxyribose; Heme O.